Organism: Arthrobacter glacialis. Proteins placed by automatic annotation (unreviewed entries).

Other members. Genes: efp (CVS27_10130, A0A2S3ZXN2)

Pathway: polypeptide chain elongation (protein biosynthesis) in Arthrobacter glacialis.
